Folate Metabolism in Deinococcus reticulitermitis CGMCC 1 10218
Subsystem of EMBL GEMs Deinococcus reticulitermitis CGMCC 1 10218, a genome-scale metabolic model of Deinococcus reticulitermitis CGMCC 1 10218. It holds 12 reactions and 10 genes.
The model file names no subsystems; reactions are grouped by the subsystem or pathway that their identifiers have in BiGG, VMH, KEGG or MetaCyc, so a group may be only a fragment of its pathway.

1. Glycolaldehyde dehydrogenase, EC 1.2.1.21
   Glycolaldehyde + H2O + NAD+ -> Glycolate + 2 H+ + NADH  (cytosol)

2. 2-amino-4-hydroxy-6-hydroxymethyldihydropteridine diphosphokinase
   ATP + 2 Amino 4 hydroxy 6 hydroxymethyl 7 8 dihydropteridine -> AMP + H+ + 2 Amino 4 hydroxy 6 hydroxymethyl 7 8 dihydropteridine diphosphate  (cytosol)
   Genes: WP_092265832.1

3. Dihydropteroate synthase, EC 2.5.1.15
   4-Aminobenzoate + 2 Amino 4 hydroxy 6 hydroxymethyl 7 8 dihydropteridine diphosphate -> Dihydropteroate + Diphosphate  (cytosol)
   Genes: WP_092264578.1

4. Methylenetetrahydrofolate dehydrogenase (NADP), EC 1.5.1.5
   5,10-Methylenetetrahydrofolate + NADP+ <-> 5,10-Methenyltetrahydrofolate + NADPH  (cytosol)
   Genes: WP_092263897.1 or WP_092263898.1

5. Methenyltetrahydrofolate cyclohydrolase, EC 3.5.4.9
   H2O + 5,10-Methenyltetrahydrofolate <-> 10-Formyltetrahydrofolate + H+  (cytosol)
   Genes: WP_092262879.1 or WP_092263400.1 or WP_092263897.1 or WP_092263898.1

6. Formyltetrahydrofolate deformylase, EC 3.5.1.10
   10-Formyltetrahydrofolate + H2O -> Formate + H+ + 5,6,7,8-Tetrahydrofolate  (cytosol)
   Genes: WP_092265241.1

7. Formate-tetrahydrofolate ligase, EC 6.3.4.3
   ATP + Formate + 5,6,7,8-Tetrahydrofolate -> 10-Formyltetrahydrofolate + ADP + Phosphate  (cytosol)
   Genes: WP_092262879.1

8. Tetrahydrofolate aminomethyltransferase, EC 2.1.2.10
   H2O + 5,10-Methenyltetrahydrofolate -> 5-Formyltetrahydrofolate + H+  (cytosol)
   Genes: WP_092264471.1

9. 5 formethyltetrahydrofolate cyclo ligase, EC 6.3.3.2
   5-Formyltetrahydrofolate + ATP -> ADP + 5,10-Methenyltetrahydrofolate + Phosphate  (cytosol)
   Genes: WP_092263722.1

10. Methylenetetrahydrofolate dehydrogenase  NAD, EC 1.5.1.15
   5,10-Methylenetetrahydrofolate + NAD+ -> 5,10-Methenyltetrahydrofolate + NADH  (cytosol)
   Genes: WP_092263897.1

11. Dihydrofolate reductase
   7,8-Dihydrofolate + NADP+ <-> NADPH + Folate  (cytosol)

12. Folate reductase, EC 1.5.1.3
   NADPH + Folate -> 7,8-Dihydrofolate + NADP+  (cytosol)
   Genes: WP_092264489.1

Genes: WP_092264578.1, WP_092264489.1, WP_092263722.1, WP_092265241.1, WP_092262879.1, WP_092265832.1, WP_092263400.1, WP_092263897.1, WP_092263898.1, WP_092264471.1